A KEGG organism pathway
Organism: Marinobacter salinus (Prokaryotes > Bacteria > other Gammaproteobacteria > Marinobacter)
Derived from the reference map by orthology, which does not show that the pathway is active here.

## Reactions
- epsilon-Caprolactone => 6-Hydroxyhexanoic acid. epsilon-Caprolactone + H2O <=> 6-Hydroxyhexanoic acid (R03751, EC 3.1.1.83). Catalysed by epsilon-lactone hydrolase: BKP64_09745, BKP64_01670.
- 5-Carboxy-2-pentenoyl-CoA => (3S)-3-Hydroxyadipyl-CoA. 5-Carboxy-2-pentenoyl-CoA + H2O <=> (3S)-3-Hydroxyadipyl-CoA (R06942, EC 4.2.1.17). Catalysed by 3-hydroxyacyl-CoA dehydrogenase / enoyl-CoA hydratase / 3-hydroxybutyryl-CoA epimerase: BKP64_08305; 3-hydroxyacyl-CoA dehydrogenase / enoyl-CoA hydratase / 3-hydroxybutyryl-CoA epimerase / enoyl-CoA isomerase: BKP64_06765.
- (3S)-3-Hydroxyadipyl-CoA => 3-Oxoadipyl-CoA. (3S)-3-Hydroxyadipyl-CoA + NAD+ <=> 3-Oxoadipyl-CoA + NADH + H+ (R06941, EC 1.1.1.35). Catalysed by 3-hydroxyacyl-CoA dehydrogenase / enoyl-CoA hydratase / 3-hydroxybutyryl-CoA epimerase: BKP64_08305; 3-hydroxyacyl-CoA dehydrogenase / enoyl-CoA hydratase / 3-hydroxybutyryl-CoA epimerase / enoyl-CoA isomerase: BKP64_06765.
- Cyclohexane => Cyclohexanol. Cyclohexane + Oxygen + NADH + H+ <=> Cyclohexanol + NAD+ + H2O (R06945, EC 1.14.15.3). Catalysed by alkane 1-monooxygenase: BKP64_00375.

Name of this pathway: Caprolactam degradation - Marinobacter salinus
KEGG pathway msq00930
Class: Metabolism > Xenobiotics biodegradation and metabolism
